Phosphopantothenate--cysteine ligase (Uncharacterized protein, CELE_Y71H2AM.6, UniProt Q9BL36)

Organism: Caenorhabditis elegans
Copies in the complex: 2

Reactions catalysed
Cytidine triphosphate + D-4'-Phosphopantothenate + L-Cysteine => Cytidine monophosphate + Pyrophosphate + 4'-Phosphopantothenoylcysteine